Membrane bioenergetics in Acidihalobacter ferrooxidans V8
Subsystem of EMBL GEMs Acidihalobacter ferrooxidans V8, a genome-scale metabolic model of Acidihalobacter ferrooxidans V8. It holds 3 reactions and 2 genes.
The model file names no subsystems; reactions are grouped by the subsystem or pathway that their identifiers have in BiGG, VMH, KEGG or MetaCyc, so a group may be only a fragment of its pathway.

- FMN + H+ + Nicotinamide adenine dinucleotide phosphate - reduced -> Nicotinamide adenine dinucleotide phosphate + Flavin mononucleotide reduced in the cytosol. FMN reductase  NADPH dependent, encoded by WP_076836546.1.
- H+ + Nicotinamide adenine dinucleotide - reduced + Menaquinone 7 -> Nicotinamide adenine dinucleotide + Menaquinol 7 in the cytosol. NADH dehydrogenase  Menaquinone 7  no proton, encoded by WP_076836823.1.
- 2 H+ [cytosol] + Nitrate [cytosol] + Menaquinol 7 [cytosol] -> H2O [cytosol] + Nitrite [cytosol] + 2 H+ [extracellular space] + Menaquinone 7 [cytosol]. Nitrate reductase, no gene assigned.